Purine nucleoside salvage in Sphingobacterium olei

Class: Purine metabolism. Proteins placed by automatic annotation (unreviewed entries).

Other members. Genes: FAZ15_05500 (A0A4V6WHW9)
